Caloranaerobacter_azorensis_H53214_SEED_model (LuisSoares/MMinte): Pyrimidine metabolism
Organism: Caloranaerobacter azorensis H53214
53 reactions and 63 genes.
The model file names no subsystems; reactions are grouped by the subsystem or pathway that their identifiers have in BiGG, VMH, KEGG or MetaCyc, so a group may be only a fragment of its pathway.

1. ATP:CMP phosphotransferase (rxn00364_c0), EC 2.7.4.14, 2.7.4.25
   ATP + CMP + H+ <=> ADP + CDP  (cytosol_0)
   Genes: RefSeq.1156417.3.AZTB01000068.CDS.6977.7633.rev or fig|1156417.3.peg.2096

2. ATP dCMP phosphotransferase (rxn01219_c0), EC 2.7.4.14, 2.7.4.25
   ATP + H+ + dCMP <=> ADP + dCDP  (cytosol_0)
   Genes: RefSeq.1156417.3.AZTB01000068.CDS.6977.7633.rev or fig|1156417.3.peg.2096

3. dCTP:cytidine 5'-phosphotransferase (rxn01705_c0), EC 2.7.1.48
   dCTP + Cytidine <=> CMP + H+ + dCDP  (cytosol_0)
   Genes: fig|1156417.3.peg.83

4. dCTP:uridine 5'-phosphotransferase (rxn01674_c0), EC 2.7.1.48
   Uridine + dCTP <=> H+ + UMP + dCDP  (cytosol_0)
   Genes: fig|1156417.3.peg.83

5. dATP:uridine 5'-phosphotransferase (rxn01129_c0), EC 2.7.1.48
   dATP + Uridine <=> H+ + UMP + dADP  (cytosol_0)
   Genes: fig|1156417.3.peg.83

6. dTTP:uridine 5'-phosphotransferase (rxn01516_c0), EC 2.7.1.48
   Uridine + TTP <=> H+ + UMP + dTDP  (cytosol_0)
   Genes: fig|1156417.3.peg.83

7. Uridine 5'-monophosphate phosphohydrolase (rxn00708_c0), EC 3.1.3.5
   H2O + UMP => Phosphate + Uridine  (cytosol_0)
   Genes: fig|1156417.3.peg.1123

8. UTP:uridine 5'-phosphotransferase (rxn00712_c0), EC 2.7.1.48
   UTP + Uridine <=> UDP + H+ + UMP  (cytosol_0)
   Genes: fig|1156417.3.peg.83

9. dGTP:uridine 5'-phosphotransferase (rxn01370_c0), EC 2.7.1.48
   dGTP + Uridine <=> H+ + UMP + dGDP  (cytosol_0)
   Genes: fig|1156417.3.peg.83

10. GTP:uridine 5'-phosphotransferase (rxn00713_c0), EC 2.7.1.48
   GTP + Uridine <=> GDP + H+ + UMP  (cytosol_0)
   Genes: fig|1156417.3.peg.83 or (RefSeq.1156417.3.AZTB01000001.CDS.73090.73719.rev or fig|1156417.3.peg.1349)

11. ATP UMP phosphotransferase (rxn00119_c0), EC 2.7.4.14, 2.7.4.22, 2.7.4.4
   ATP + H+ + UMP <=> ADP + UDP  (cytosol_0)
   Genes: RefSeq.1156417.3.AZTB01000013.CDS.16591.17307.fwd or (RefSeq.1156417.3.AZTB01000008.CDS.10892.11542.fwd or fig|1156417.3.peg.581) or (fig|1156417.3.peg.445 or RefSeq.1156417.3.AZTB01000006.CDS.12767.13372.fwd)

12. ATP:uridine 5'-phosphotransferase (rxn00709_c0), EC 2.7.1.48
   ATP + Uridine <=> ADP + H+ + UMP  (cytosol_0)
   Genes: fig|1156417.3.peg.83 or (RefSeq.1156417.3.AZTB01000001.CDS.73090.73719.rev or fig|1156417.3.peg.1349)

13. dUTP:uridine 5'-phosphotransferase (rxn01679_c0), EC 2.7.1.48
   Uridine + dUTP <=> H+ + UMP + dUDP  (cytosol_0)
   Genes: fig|1156417.3.peg.83

14. ITP:uridine 5'-phosphotransferase (rxn00715_c0), EC 2.7.1.48
   ITP + Uridine <=> H+ + IDP + UMP  (cytosol_0)
   Genes: fig|1156417.3.peg.83 or (RefSeq.1156417.3.AZTB01000001.CDS.73090.73719.rev or fig|1156417.3.peg.1349)

15. ITP:cytidine 5'-phosphotransferase (rxn00707_c0), EC 2.7.1.48
   ITP + Cytidine <=> CMP + H+ + IDP  (cytosol_0)
   Genes: RefSeq.1156417.3.AZTB01000068.CDS.6977.7633.rev or fig|1156417.3.peg.2096

16. dUTP:cytidine 5'-phosphotransferase (rxn01706_c0), EC 2.7.1.48
   dUTP + Cytidine <=> CMP + H+ + dUDP  (cytosol_0)
   Genes: fig|1156417.3.peg.83

17. ATP dUMP phosphotransferase (rxn01517_c0), EC 2.7.4.4, 2.7.4.9
   ATP + H+ + dUMP <=> ADP + dUDP  (cytosol_0)
   Genes: RefSeq.1156417.3.AZTB01000013.CDS.16591.17307.fwd or (fig|1156417.3.peg.445 or RefSeq.1156417.3.AZTB01000006.CDS.12767.13372.fwd)

18. dGTP:cytidine 5'-phosphotransferase (rxn01510_c0), EC 2.7.1.48
   dGTP + Cytidine <=> CMP + H+ + dGDP  (cytosol_0)
   Genes: fig|1156417.3.peg.83

19. Uridine phosphate alpha D ribosyltransferase (rxn01366_c0), EC 2.4.2.2, 2.4.2.3
   Phosphate + Uridine <=> Uracil + Ribose 1-phosphate  (cytosol_0)
   Genes: fig|1156417.3.peg.22

20. uracil hydro lyase adding D ribose 5 phosphatepseudouridine 5 phosphate forming (rxn00776_c0), EC 3.2.-.-, 4.2.1.70
   Uracil + ribose-5-phosphate => H2O + Pseudouridine 5'-phosphate  (cytosol_0)
   Genes: (fig|1156417.3.peg.594 and (RefSeq.1156417.3.AZTB01000013.CDS.34221.35114.fwd or fig|1156417.3.peg.809)) or unknown genes and (fig|1156417.3.peg.159 or fig|1156417.3.peg.1342) and fig|1156417.3.peg.437 and fig|1156417.3.peg.5 and fig|1156417.3.peg.1347)

21. UMP diphosphate phospho alpha D ribosyltransferase (rxn00711_c0), EC 2.4.2.9
   Uracil + PRPP => PPi + H+ + UMP  (cytosol_0)
   Genes: (fig|1156417.3.peg.438 or RefSeq.1156417.3.AZTB01000054.CDS.4499.5128.rev or fig|1156417.3.peg.1886) and fig|1156417.3.peg.438

22. deoxyuridine:orthophosphate 2-deoxy-D-ribosyltransferase (rxn01799_c0), EC 2.4.2.1, 2.4.2.23, 2.4.2.3
   Phosphate + Deoxyuridine <=> Uracil + deoxyribose-1-phosphate  (cytosol_0)
   Genes: (fig|1156417.3.peg.24 or fig|1156417.3.peg.23 or RefSeq.1156417.3.AZTB01000001.CDS.19547.20365.rev or RefSeq.1156417.3.AZTB01000001.CDS.18695.19525.rev) or fig|1156417.3.peg.22

23. thymidine phosphate deoxy alpha D ribosyltransferase (rxn01146_c0), EC 2.4.2.2, 2.4.2.4
   Phosphate + Thymidine <=> Thymine + deoxyribose-1-phosphate  (cytosol_0)
   Genes: RefSeq.1156417.3.AZTB01000001.CDS.17382.18695.rev

24. Cytidine:orthophosphate alpha-D-ribosyltransferase (rxn01648_c0), EC 2.4.2.2
   Phosphate + Cytidine <=> Cytosine + Ribose 1-phosphate  (cytosol_0)
   Genes: fig|1156417.3.peg.22

25. dTTP:cytidine 5'-phosphotransferase (rxn01515_c0), EC 2.7.1.48
   TTP + Cytidine <=> CMP + H+ + dTDP  (cytosol_0)
   Genes: fig|1156417.3.peg.83

26. ATP:dTMP phosphotransferase (rxn01513_c0), EC 2.7.4.12, 2.7.4.13, 2.7.4.9
   ATP + H+ + dTMP <=> ADP + dTDP  (cytosol_0)
   Genes: fig|1156417.3.peg.764 or RefSeq.1156417.3.AZTB01000012.CDS.32795.33439.rev

27. dATP:cytidine 5'-phosphotransferase (rxn01128_c0), EC 2.7.1.48
   dATP + Cytidine <=> CMP + H+ + dADP  (cytosol_0)
   Genes: fig|1156417.3.peg.83

28. 2'-Deoxycytidine 5'-monophosphate phosphohydrolase (rxn01218_c0), EC 3.1.3.-, 3.1.3.5
   H2O + dCMP => Phosphate + Deoxycytidine  (cytosol_0)
   Genes: fig|1156417.3.peg.1123

29. Deoxycytidine aminohydrolase (rxn01800_c0), EC 3.5.4.14, 3.5.4.5
   H2O + H+ + Deoxycytidine => NH3 + Deoxyuridine  (cytosol_0)
   Genes: (RefSeq.1156417.3.AZTB01000037.CDS.13029.13439.fwd or fig|1156417.3.peg.1543 or RefSeq.1156417.3.AZTB01000054.CDS.3998.4450.rev) or (fig|1156417.3.peg.44 or RefSeq.1156417.3.AZTB01000024.CDS.31755.32372.rev)

30. ATP:deoxyuridine 5'-phosphotransferase (rxn01518_c0), EC 2.7.1.21
   ATP + Deoxyuridine <=> ADP + H+ + dUMP  (cytosol_0)
   Genes: fig|1156417.3.peg.646 or RefSeq.1156417.3.AZTB01000009.CDS.44771.45349.fwd

31. dCTP aminohydrolase (dUMP-forming) (rxn05059_c0), EC 3.5.4.30
   2 H2O + dCTP <=> PPi + NH3 + H+ + dUMP  (cytosol_0)
   Genes: RefSeq.1156417.3.AZTB01000037.CDS.13029.13439.fwd or fig|1156417.3.peg.1543 or RefSeq.1156417.3.AZTB01000054.CDS.3998.4450.rev

32. 2 Deoxyuridine 5 monophosphate phosphohydrolase (rxn01521_c0), EC 3.1.3.5
   H2O + dUMP => Phosphate + Deoxyuridine  (cytosol_0)
   Genes: fig|1156417.3.peg.1123

33. dCMP aminohydrolase (rxn01217_c0), EC 3.5.4.12
   H2O + H+ + dCMP => NH3 + dUMP  (cytosol_0)
   Genes: fig|1156417.3.peg.1885

34. Orotidine 5 phosphate diphosphate phospho alpha D ribosyl transferase (rxn01362_c0), EC 2.4.2.10
   PRPP + Orotate => PPi + H+ + Orotidylic acid  (cytosol_0)
   Genes: (RefSeq.1156417.3.AZTB01000062.CDS.551.1132.rev or fig|1156417.3.peg.2006) or (RefSeq.1156417.3.AZTB01000043.CDS.5815.7203.fwd or fig|1156417.3.peg.1670)

35. orotidine 5 phosphate carboxy lyase UMP forming (rxn00710_c0), EC 4.1.1.23
   H+ + Orotidylic acid => CO2 + UMP  (cytosol_0)
   Genes: RefSeq.1156417.3.AZTB01000062.CDS.2854.3711.rev or fig|1156417.3.peg.2009

36. (S)-Dihydroorotate amidohydrolase (rxn01465_c0), EC 3.5.2.3
   H2O + S-Dihydroorotate <=> H+ + N-Carbamoyl-L-aspartate  (cytosol_0)
   Genes: (RefSeq.1156417.3.AZTB01000062.CDS.3698.4855.rev or fig|1156417.3.peg.2010) or (RefSeq.1156417.3.AZTB01000035.CDS.20.1285.rev or fig|1156417.3.peg.1476)

37. Cytidine-5'-monophosphate phosphohydrolase (rxn00363_c0), EC 3.1.3.5, 3.1.3.91
   H2O + CMP => Phosphate + Cytidine  (cytosol_0)
   Genes: fig|1156417.3.peg.1123

38. GTP:cytidine 5'-phosphotransferase (rxn00369_c0), EC 2.7.1.-, 2.7.1.48
   GTP + Cytidine <=> GDP + CMP + H+  (cytosol_0)
   Genes: fig|1156417.3.peg.83 or (RefSeq.1156417.3.AZTB01000001.CDS.73090.73719.rev or fig|1156417.3.peg.1349)

39. ATP:cytidine 5'-phosphotransferase (rxn00365_c0), EC 2.7.1.-, 2.7.1.213, 2.7.1.48
   ATP + Cytidine <=> ADP + CMP + H+  (cytosol_0)
   Genes: fig|1156417.3.peg.83 or (RefSeq.1156417.3.AZTB01000001.CDS.73090.73719.rev or fig|1156417.3.peg.1349)

40. UTP:cytidine 5'-phosphotransferase (rxn00368_c0), EC 2.7.1.48
   UTP + Cytidine <=> UDP + CMP + H+  (cytosol_0)
   Genes: fig|1156417.3.peg.83 or (RefSeq.1156417.3.AZTB01000001.CDS.73090.73719.rev or fig|1156417.3.peg.1349)

41. Cytidine aminohydrolase (rxn01368_c0), EC 3.5.4.5
   H2O + H+ + Cytidine => NH3 + Uridine  (cytosol_0)
   Genes: (RefSeq.1156417.3.AZTB01000037.CDS.13029.13439.fwd or fig|1156417.3.peg.1543 or RefSeq.1156417.3.AZTB01000054.CDS.3998.4450.rev) or (fig|1156417.3.peg.44 or RefSeq.1156417.3.AZTB01000024.CDS.31755.32372.rev)

42. UTP L glutamine amido ligase ADP forming (rxn00412_c0), EC 6.3.4.2
   H2O + ATP + L-Glutamine + UTP => ADP + Phosphate + L-Glutamate + CTP + 2 H+  (cytosol_0)
   Genes: fig|1156417.3.peg.630

43. 2 Deoxyuridine 5 triphosphate oxydized thioredoxin 2 oxidoreductase (rxn05235_c0), EC 1.17.4.2
   CTP + trdrd => H2O + dCTP + trdox  (cytosol_0)
   Genes: fig|1156417.3.peg.1155 or RefSeq.1156417.3.AZTB01000023.CDS.20311.22449.rev

44. NADPH oxidized thioredoxin oxidoreductase (rxn05289_c0), EC 1.6.4.5, 1.8.1.9
   NADPH + H+ + trdox <=> NADP + trdrd  (cytosol_0)
   Genes: fig|1156417.3.peg.1399 or fig|1156417.3.peg.917 or RefSeq.1156417.3.AZTB01000031.CDS.22641.23588.rev

45. 2 Deoxyuridine 5 triphosphate oxydized thioredoxin 2 oxidoreductase (rxn05236_c0), EC 1.17.4.2
   UTP + trdrd => H2O + dUTP + trdox  (cytosol_0)
   Genes: fig|1156417.3.peg.1155 or RefSeq.1156417.3.AZTB01000023.CDS.20311.22449.rev

46. dUTP nucleotidohydrolase (rxn01519_c0), EC 3.6.1.19, 3.6.1.23
   H2O + dUTP => PPi + 2 H+ + dUMP  (cytosol_0)
   Genes: (fig|1156417.3.peg.1430 or RefSeq.1156417.3.AZTB01000032.CDS.28996.29427.rev) or fig|1156417.3.peg.1426

47. UTP:ammonia ligase(ADP-forming) (rxn00410_c0), EC 6.3.4.2
   ATP + NH3 + UTP <=> ADP + Phosphate + CTP + 2 H+  (cytosol_0)
   Genes: fig|1156417.3.peg.630

48. Carbamoyl-phosphate:L-aspartate carbamoyltransferase (rxn01018_c0), EC 2.1.3.2
   L-Aspartate + Carbamoylphosphate => Phosphate + H+ + N-Carbamoyl-L-aspartate  (cytosol_0)
   Genes: (fig|1156417.3.peg.2012 or RefSeq.1156417.3.AZTB01000062.CDS.5030.5470.rev) or fig|1156417.3.peg.2011

49. 5,6-Dihydrouracil amidohydrolase (rxn01626_c0), EC 3.5.2.2
   H2O + Hydrouracil => H+ + 3-Ureidopropanoate  (cytosol_0)
   Genes: RefSeq.1156417.3.AZTB01000009.CDS.4454.5095.fwd or RefSeq.1156417.3.AZTB01000001.CDS.124315.124935.rev or RefSeq.1156417.3.AZTB01000002.CDS.26806.27540.fwd

50. 5,6-Dihydrothymine amidohydrolase (rxn02190_c0), EC 3.5.2.2
   H2O + Dihydrothymine => H+ + 3-Ureidoisobutyrate  (cytosol_0)
   Genes: RefSeq.1156417.3.AZTB01000009.CDS.4454.5095.fwd or RefSeq.1156417.3.AZTB01000001.CDS.124315.124935.rev or RefSeq.1156417.3.AZTB01000002.CDS.26806.27540.fwd

51. 5-Methylcytosine aminohydrolase (rxn01025_c0), EC 3.5.4.1
   H+ + H2O + 5-Methylcytosine => Thymine + NH3  (cytosol_0)
   Genes: unknown gene

52. Thymidylate 5'-phosphohydrolase (rxn01145_c0), EC 3.1.3.35, 3.1.3.5
   H2O + dTMP => Phosphate + Thymidine  (cytosol_0)
   Genes: fig|1156417.3.peg.1123

53. ATP:thymidine 5'-phosphotransferase (rxn01143_c0), EC 2.7.1.21
   ATP + Thymidine <=> ADP + H+ + dTMP  (cytosol_0)
   Genes: fig|1156417.3.peg.646 or RefSeq.1156417.3.AZTB01000009.CDS.44771.45349.fwd